MapMan bin: Protein homeostasis > ubiquitin-proteasome system > ubiquitin-fold protein conjugation > UFM conjugation > UFM-conjugation E2 protein
Species: Ceratophyllum demersum
Database: MapMan bin assignment (PLAZA 5.0)
Identifier: 19.2.2.6.3
Parent bin: Protein homeostasis > ubiquitin-proteasome system > ubiquitin-fold protein conjugation > UFM conjugation

Genes assigned to this bin (1):
- CDE04G0412
